LPS lipid A biosynthesis in Candidatus Deianiraea vastatrix

Class: Bacterial outer membrane biogenesis. Proteins placed by automatic annotation (unreviewed entries).

Member: glucosamine-1-phosphate N-acetyltransferase (EC 2.3.1.157); UDP-N-acetylglucosamine diphosphorylase (EC 2.7.7.23). Genes: glmU (Deia_00439, A0A5B8XCY5)
  alpha-D-glucosamine 1-phosphate + acetyl-CoA = N-acetyl-alpha-D-glucosamine 1-phosphate + CoA + H(+) [RHEA:13725]
  N-acetyl-alpha-D-glucosamine 1-phosphate + UTP + H(+) = UDP-N-acetyl-alpha-D-glucosamine + diphosphate [RHEA:13509]
Member: UDP-3-O-(3-hydroxymyristoyl)glucosamine N-acyltransferase (EC 2.3.1.191). Genes: lpxD (Deia_00005, A0A5B8XBS8)
  a UDP-3-O-[(3R)-3-hydroxyacyl]-alpha-D-glucosamine + a (3R)-hydroxyacyl-[ACP] = a UDP-2-N,3-O-bis[(3R)-3-hydroxyacyl]-alpha-D-glucosamine + holo-[ACP] + H(+) [RHEA:53836]
